L-tryptophan biosynthesis in Pseudobacillus wudalianchiensis

Class: Amino-acid biosynthesis. Proteins placed by automatic annotation (unreviewed entries).

Sub-pathway: L-tryptophan from chorismate
Step 1 of 5: anthranilate synthase (EC 4.1.3.27). Genes: trpE (A8F95_14755, A0A1B9AEA0)
  chorismate + L-glutamine = anthranilate + pyruvate + L-glutamate + H(+) [RHEA:21732]
Step 2 of 5: anthranilate phosphoribosyltransferase (EC 2.4.2.18). Genes: trpD (A8F95_14760, A0A1B9AE91)
  N-(5-phospho-beta-D-ribosyl)anthranilate + diphosphate = 5-phospho-alpha-D-ribose 1-diphosphate + anthranilate [RHEA:11768]
Step 3 of 5: phosphoribosylanthranilate isomerase (EC 5.3.1.24). Genes: trpF (A8F95_14770, A0A1B9ADR3)
  N-(5-phospho-beta-D-ribosyl)anthranilate = 1-(2-carboxyphenylamino)-1-deoxy-D-ribulose 5-phosphate [RHEA:21540]
Step 4 of 5: indole-3-glycerol-phosphate synthase (EC 4.1.1.48). Genes: trpC (A8F95_14765, A0A1B9ADU4)
  1-(2-carboxyphenylamino)-1-deoxy-D-ribulose 5-phosphate + H(+) = (1S,2R)-1-C-(indol-3-yl)glycerol 3-phosphate + CO2 + H2O [RHEA:23476]
Step 5 of 5: tryptophan synthase (EC 4.2.1.20). Genes: trpB (A8F95_14775, A0A1B9ADP5), trpA (A8F95_14780, A0A1B9ADR1), trpB (A8F95_04880, A0A1B9AYC5)
  (1S,2R)-1-C-(indol-3-yl)glycerol 3-phosphate + L-serine = D-glyceraldehyde 3-phosphate + L-tryptophan + H2O [RHEA:10532]
